RNA biosynthesis > RNA polymerase II-dependent transcription > transcription termination > R-loop removal > R-loop reader protein (ALBA1/2)
Acer truncatum, MapMan bin assignment (PLAZA 5.0)

Identifier: 15.3.6.2.1
Parent bin: RNA biosynthesis > RNA polymerase II-dependent transcription > transcription termination > R-loop removal

Genes assigned to this bin (5):
- Atru.chr2.857
- Atru.chr4.2225
- Atru.chr4.2226
- Atru.chr7.1218
- Atru.chr7.2393
